Polypeptide chain elongation in Acetilactobacillus jinshanensis

Class: Protein biosynthesis. Proteins placed by automatic annotation (unreviewed entries).

Other members. Genes: efp (ELX58_05725, A0A4P6ZM34)
